One subsystem of EMBL GEMs Desulfovibrio aminophilus DSM 12254, a genome-scale metabolic model of Desulfovibrio aminophilus DSM 12254: 107 reactions and 71 genes.
The model file names no subsystems; reactions are grouped by the subsystem or pathway that their identifiers have in BiGG, VMH, KEGG or MetaCyc, so a group may be only a fragment of its pathway.

1. Acyl-carrier protein synthase, EC 2.7.8.7
   Apoprotein + Coenzyme A → Acyl carrier protein + H+ + Adenosine 3',5'-bisphosphate  (cytosol)
   Genes: WP_027174919.1

2. 4-amino-4-deoxychorismate synthase, EC 2.6.1.85
   Chorismate + L-Glutamine → 4-amino-4-deoxychorismate + L-Glutamate  (cytosol)

3. 4-aminobenzoate synthase, EC 4.1.3.38
   4-amino-4-deoxychorismate → 4-Aminobenzoate + H+ + Pyruvate  (cytosol)
   Genes: WP_034608540.1

4. Dihydropteroate synthase, EC 2.5.1.15
   4-Aminobenzoate + 6-hydroxymethyl-dihydropterin pyrophosphate → Dihydropteroate + Diphosphate  (cytosol)
   Genes: WP_027174807.1

5. Dihydrofolate synthase, EC 6.3.2.17
   ATP + Dihydropteroate + L-Glutamate → ADP + 7,8-Dihydrofolate + H+ + Phosphate  (cytosol)
   Genes: WP_027174737.1

6. Dihydrofolate reductase, EC 1.5.1.3
   7,8-Dihydrofolate + H+ + Nicotinamide adenine dinucleotide phosphate - reduced ⇌ Nicotinamide adenine dinucleotide phosphate + 5,6,7,8-Tetrahydrofolate  (cytosol)

7. 1-deoxy-D-xylulose 5-phosphate synthase, EC 2.2.1.7
   Glyceraldehyde 3-phosphate + H+ + Pyruvate → CO2 + 1-deoxy-D-xylulose 5-phosphate  (cytosol)
   Genes: WP_051202636.1

8. 1-deoxy-D-xylulose reductoisomerase, EC 1.1.1.267
   1-deoxy-D-xylulose 5-phosphate + H+ + Nicotinamide adenine dinucleotide phosphate - reduced → 2-C-methyl-D-erythritol 4-phosphate + Nicotinamide adenine dinucleotide phosphate  (cytosol)
   Genes: WP_027175972.1

9. 2-C-methyl-D-erythritol 4-phosphate cytidylyltransferase, EC 2.7.7.60
   2-C-methyl-D-erythritol 4-phosphate + CTP + H+ → 4-(cytidine 5'-diphospho)-2-C-methyl-D-erythritol + Diphosphate  (cytosol)
   Genes: WP_027176624.1

10. 4-(cytidine 5'-diphospho)-2-C-methyl-D-erythritol kinase, EC 2.7.1.148
   4-(cytidine 5'-diphospho)-2-C-methyl-D-erythritol + ATP → 2-phospho-4-(cytidine 5'-diphospho)-2-C-methyl-D-erythritol + ADP + H+  (cytosol)
   Genes: WP_027176401.1

11. 2-C-methyl-D-erythritol 2,4-cyclodiphosphate synthase, EC 4.6.1.12
   2-phospho-4-(cytidine 5'-diphospho)-2-C-methyl-D-erythritol → 2-C-methyl-D-erythritol 2,4-cyclodiphosphate + CMP  (cytosol)
   Genes: WP_027176624.1

12. Pyridoxine 5'-phosphate synthase
   1-deoxy-D-xylulose 5-phosphate + Nicotinamide adenine dinucleotide + O-Phospho-4-hydroxy-L-threonine → CO2 + H+ + 2 H2O + Nicotinamide adenine dinucleotide - reduced + Pyridoxine 5'-phosphate + Phosphate  (cytosol)
   Genes: WP_027174920.1 and WP_027175300.1

13. Pyridoxine 5'-phosphate oxidase, EC 1.4.3.5
   O2 + Pyridoxine 5'-phosphate → Hydrogen peroxide + Pyridoxal 5'-phosphate  (cytosol)
   Genes: WP_027174918.1

14. D-alanine transaminase
   D-Alanine + Pyridoxal 5'-phosphate → Pyridoxamine 5'-phosphate + Pyruvate  (cytosol)

15. Pyridoxamine 5'-phosphate oxidase, EC 1.4.3.5
   H2O + O2 + Pyridoxamine 5'-phosphate → Hydrogen peroxide + Ammonium + Pyridoxal 5'-phosphate  (cytosol)
   Genes: WP_027174918.1

16. Thiazole phosphate synthesis
   ATP + L-Cysteine + 1-deoxy-D-xylulose 5-phosphate + L-Tyrosine → 4-Methyl-5-(2-phosphoethyl)-thiazole + L-Alanine + AMP + CO2 + H+ + H2O + Diphosphate + 4-Hydroxy-benzyl alcohol  (cytosol)

17. Thiamine-phosphate diphosphorylase, EC 2.5.1.3
   2-Methyl-4-amino-5-hydroxymethylpyrimidine diphosphate + 4-Methyl-5-(2-phosphoethyl)-thiazole + H+ → Diphosphate + Thiamin monophosphate  (cytosol)
   Genes: WP_027176113.1

18. Thiamine-phosphate kinase, EC 2.7.4.16
   ATP + Thiamin monophosphate → ADP + Thiamine diphosphate  (cytosol)

19. Glutamyl-tRNA synthetase, EC 6.1.1.24
   ATP + L-Glutamate + TRNA (Glu) → AMP + L-Glutamyl-tRNA(Glu) + Diphosphate  (cytosol)
   Genes: WP_027175609.1

20. Glutamyl-tRNA reductase, EC 1.2.1.70
   L-Glutamyl-tRNA(Glu) + H+ + Nicotinamide adenine dinucleotide phosphate - reduced → L-Glutamate 1-semialdehyde + Nicotinamide adenine dinucleotide phosphate + TRNA (Glu)  (cytosol)
   Genes: WP_027175027.1

21. Glutamate-1-semialdehyde aminotransferase, EC 5.4.3.8
   L-Glutamate 1-semialdehyde ⇌ 5-Amino-4-oxopentanoate  (cytosol)
   Genes: WP_027175684.1

22. Porphobilinogen synthase, EC 4.2.1.24
   2 5-Amino-4-oxopentanoate → H+ + 2 H2O + Porphobilinogen  (cytosol)
   Genes: WP_027175986.1

23. Hydroxymethylbilane synthase, EC 4.3.1.8
   H2O + 4 Porphobilinogen → Hydroxymethylbilane + 4 Ammonium  (cytosol)
   Genes: WP_027175643.1

24. Uroporphyrinogen-III synthase, EC 4.2.1.75
   Hydroxymethylbilane → H2O + Uroporphyrinogen III  (cytosol)
   Genes: WP_027175704.1

25. Uroporphyrinogen methyltransferase, EC 2.1.1.107
   2 S-Adenosyl-L-methionine + Uroporphyrinogen III → 2 S-Adenosyl-L-homocysteine + Dihydrosirohydrochlorin + H+  (cytosol)
   Genes: WP_027175025.1 or WP_027175704.1

26. Sirohydrochlorin dehydrogenase (NAD), EC 1.3.1.76
   Dihydrosirohydrochlorin + Nicotinamide adenine dinucleotide → H+ + Nicotinamide adenine dinucleotide - reduced + Sirohydrochlorin  (cytosol)
   Genes: WP_027175025.1

27. Sirohydrochlorin ferrochelatase, EC 4.99.1.4
   Fe2+ + Sirohydrochlorin → 3 H+ + Siroheme  (cytosol)
   Genes: WP_027175025.1

28. O-Phospho-4-hydroxy-L-threonine:2-oxoglutarate aminotransferase, EC 2.6.1.52
   L-Glutamate + 2-Oxo-3-hydroxy-4-phosphobutanoate ⇌ 2-Oxoglutarate + O-Phospho-4-hydroxy-L-threonine  (cytosol)
   Genes: WP_027175212.1

29. 4-amino-2-methyl-5-phosphomethylpyrimidine synthetase
   5-amino-1-(5-phospho-D-ribosyl)imidazole + H2O + Nicotinamide adenine dinucleotide → 4-Amino-2-methyl-5-phosphomethylpyrimidine + 2 Formate + 3 H+ + Nicotinamide adenine dinucleotide - reduced  (cytosol)
   Genes: WP_027176239.1

30. Phosphomethylpyrimidine kinase, EC 2.7.4.7
   4-Amino-2-methyl-5-phosphomethylpyrimidine + ATP → 2-Methyl-4-amino-5-hydroxymethylpyrimidine diphosphate + ADP  (cytosol)
   Genes: WP_027174830.1

31. Aspartate 1-decarboxylase, EC 4.1.1.15
   L-Aspartate + H+ → Beta-Alanine + CO2  (cytosol)
   Genes: WP_051202419.1

32. Pantothenate synthase, EC 6.3.2.1
   Beta-Alanine + ATP + (R)-Pantoate → AMP + H+ + (R)-Pantothenate + Diphosphate  (cytosol)
   Genes: WP_027175117.1

33. Pantothenate kinase, EC 2.7.1.33
   ATP + (R)-Pantothenate → D-4'-Phosphopantothenate + ADP + H+  (cytosol)
   Genes: WP_034609467.1

34. Phosphopantothenate-cysteine ligase, EC 6.3.2.5
   D-4'-Phosphopantothenate + CTP + L-Cysteine → N-((R)-4-Phosphopantothenoyl)-L-cysteine + CMP + H+ + Diphosphate  (cytosol)
   Genes: WP_027177007.1

35. Phosphopantothenoylcysteine decarboxylase, EC 4.1.1.36
   N-((R)-4-Phosphopantothenoyl)-L-cysteine + H+ → CO2 + Pantetheine 4'-phosphate  (cytosol)
   Genes: WP_027177007.1

36. Pantetheine-phosphate adenylyltransferase, EC 2.7.7.3
   ATP + H+ + Pantetheine 4'-phosphate → Dephospho-CoA + Diphosphate  (cytosol)
   Genes: WP_027174873.1

37. Dephospho-CoA kinase, EC 2.7.1.24
   ATP + Dephospho-CoA → ADP + Coenzyme A + H+  (cytosol)

38. L-aspartate oxidase
   L-Aspartate + Ubiquinone-8 → H+ + Iminoaspartate + Ubiquinol-8  (cytosol)
   Genes: WP_027174930.1

39. Quinolinate synthase, EC 2.5.1.72
   Dihydroxyacetone phosphate + Iminoaspartate → 2 H2O + Phosphate + Quinolinate  (cytosol)

40. Nicotinate-nucleotide diphosphorylase (carboxylating), EC 2.4.2.19
   2 H+ + 5-Phospho-alpha-D-ribose 1-diphosphate + Quinolinate → CO2 + Nicotinate D-ribonucleotide + Diphosphate  (cytosol)

41. L-aspartate oxidase
   L-Aspartate + Menaquinone 8 → H+ + Iminoaspartate + Menaquinol 8  (cytosol)
   Genes: WP_027174930.1

42. L-aspartate oxidase, EC 1.5.99
   L-Aspartate + Fumarate → H+ + Iminoaspartate + Succinate  (cytosol)
   Genes: WP_027174930.1

43. L-aspartate oxidase, EC 1.4.3.16
   L-Aspartate + O2 → H+ + Hydrogen peroxide + Iminoaspartate  (cytosol)
   Genes: WP_027174930.1

44. Biotin synthase, EC 2.8.1.6
   Dethiobiotin + 2 Sulfur ⇌ Biotin + Hydrogen sulfide  (cytosol)

45. Cyclic pyranopterin monophosphate synthase, EC 4.1.99.18
   GTP + H2O → Cyclic pyranopterin monophosphate + Diphosphate  (cytosol)
   Genes: WP_027174515.1 and WP_027174600.1

46. Molybdopterin synthase
   Cyclic pyranopterin monophosphate + Cu2+ + 2 MoaD Protein with thiocarboxylate → 5 H+ + 2 MoaD Protein with carboxylate + Molybdopterin  (cytosol)

47. Molybdopterin synthase sulfurylase
   ATP + H+ + MoaD Protein with carboxylate → MoaD Protein with bound AMP + Diphosphate  (cytosol)
   Genes: WP_034608543.1

48. MoaD sulfuration (nadh, assumed)
   IscS with bound sulfur + MoaD Protein with bound AMP + Nicotinamide adenine dinucleotide - reduced → AMP + IscS sulfur acceptor protein + MoaD Protein with thiocarboxylate + Nicotinamide adenine dinucleotide  (cytosol)

49. ISC Cysteine desulfuration
   L-Cysteine + IscS sulfur acceptor protein → L-Alanine + IscS with bound sulfur  (cytosol)
   Genes: WP_027175422.1

50. ISC [2Fe-2S] regeneration
   [2Fe-1S] desulfurated iron-sulfur cluster + IscS with bound sulfur + IscU scaffold protein → 4 H+ + IscS sulfur acceptor protein + IscU with bound [2Fe-2S] cluster  (cytosol)
   Genes: WP_027175421.1 and WP_027175422.1

51. ISC [2Fe-2S] Synthesis II
   Flavin adenine dinucleotide reduced + 2 Fe2+ + 2 IscS with bound sulfur + IscU with bound [2Fe-2S] cluster → Flavin adenine dinucleotide oxidized + 6 H+ + 2 IscS sulfur acceptor protein + IscU with two bound [2Fe-2S] clusters  (cytosol)
   Genes: WP_027175421.1 and WP_027175422.1

52. ISC [4Fe-4S] Reduction
   Flavin adenine dinucleotide reduced + 2 H+ + IscU with two bound [2Fe-2S] clusters → Flavin adenine dinucleotide oxidized + IscU with bound [4Fe-4S] cluster  (cytosol)
   Genes: WP_027175421.1 and WP_027175422.1

53. ISC [4Fe-4S] Transfer
   4 H+ + IscU with bound [4Fe-4S] cluster → [4Fe-4S] iron-sulfur cluster + IscU scaffold protein  (cytosol)
   Genes: WP_027175421.1 and WP_027175422.1

54. Lipoate synthase
   [4Fe-4S] iron-sulfur cluster + 2 S-Adenosyl-L-methionine + H+ + Nicotinamide adenine dinucleotide + Octanoate (protein bound) → [2Fe-2S] iron-sulfur cluster + 2 5'-Deoxyadenosine + 2 Fe2+ + Lipoate (protein bound) + 2 L-Methionine + Nicotinamide adenine dinucleotide - reduced  (cytosol)
   Genes: WP_027175277.1

55. Biotin synthase
   [2Fe-2S] iron-sulfur cluster + S-Adenosyl-L-methionine + Dethiobiotin → [2Fe-1S] desulfurated iron-sulfur cluster + Biotin + 5'-Deoxyadenosine + H+ + L-Methionine  (cytosol)
   Genes: WP_027175748.1

56. 5'-deoxyadenosine nuclosidase
   5'-Deoxyadenosine + H2O → 5'-deoxyribose + Adenine  (cytosol)

57. ISC [2Fe-2S] Transfer
   4 H+ + IscU with bound [2Fe-2S] cluster → [2Fe-2S] iron-sulfur cluster + IscU scaffold protein  (cytosol)
   Genes: WP_027175421.1 and WP_027175422.1

58. Molybdopterin adenylyltransferase, EC 2.7.7.75
   ATP + H+ + Molybdopterin → Adenylated molybdopterin + Diphosphate  (cytosol)
   Genes: WP_084630295.1

59. Bis-molybdenum cofactor synthase
   Molybdenum cofactor + Adenylated molybdopterin → AMP + Bis-molybdenum cofactor + Cu2+  (cytosol)
   Genes: WP_027175459.1

60. Bis-molybdopterin guanine dinucleotide synthase (single GDP)
   Bis-molybdenum cofactor + GTP + H+ → Bis-molybdopterin mono-guanine dinucleotide + Diphosphate  (cytosol)
   Genes: WP_027176414.1

61. Bis-molybdopterin guanine dinucleotide synthase
   Bis-molybdopterin mono-guanine dinucleotide + GTP + H+ → Bis-molybdopterin guanine dinucleotide + Diphosphate  (cytosol)
   Genes: WP_027176414.1

62. Molybdenum cofactor synthase
   2 H+ + Molybdate + Adenylated molybdopterin → AMP + Cu2+ + H2O + Molybdenum cofactor  (cytosol)
   Genes: WP_027175459.1

63. 3,4-Dihydroxy-2-butanone-4-phosphate synthase, EC 4.1.99.12
   D-Ribulose 5-phosphate → 3,4-dihydroxy-2-butanone 4-phosphate + Formate + H+  (cytosol)
   Genes: WP_027175629.1 or WP_027176202.1

64. Riboflavin synthase, EC 2.5.1.78
   4-(1-D-Ribitylamino)-5-aminouracil + 3,4-dihydroxy-2-butanone 4-phosphate → 6,7-Dimethyl-8-(1-D-ribityl)lumazine + 2 H2O + Phosphate  (cytosol)
   Genes: WP_027175630.1 or (WP_027175621.1 and WP_027175630.1)

65. Riboflavin synthase, EC 2.5.1.9
   2 6,7-Dimethyl-8-(1-D-ribityl)lumazine → 4-(1-D-Ribitylamino)-5-aminouracil + Riboflavin  (cytosol)
   Genes: WP_027175621.1 or (WP_027175621.1 and WP_027175630.1)

66. Riboflavin kinase, EC 2.7.1.26
   ATP + Riboflavin → ADP + FMN + H+  (cytosol)
   Genes: WP_027176407.1

67. FMN adenylyltransferase, EC 2.7.7.2
   ATP + FMN + H+ → Flavin adenine dinucleotide oxidized + Diphosphate  (cytosol)
   Genes: WP_027176407.1

68. FMN reductase, EC 1.5.1.42
   FMN + H+ + Nicotinamide adenine dinucleotide - reduced → Reduced FMN + Nicotinamide adenine dinucleotide  (cytosol)
   Genes: WP_051202601.1

69. 1,4-dihydroxy-2-napthoyl-CoA synthase
   H+ + O-Succinylbenzoyl-CoA → 1,4-dihydroxy-2-napthoyl-CoA + H2O  (cytosol)

70. 1,4-dihydroxy-2-napthoyl-CoA thioesterase
   1,4-dihydroxy-2-napthoyl-CoA + H2O → Coenzyme A + 1,4-Dihydroxy-2-naphthoate + H+  (cytosol)
   Genes: WP_027174694.1

71. 1,4-dihydroxy-2-naphthoate octaprenyltransferase, EC 2.5.1.74
   1,4-Dihydroxy-2-naphthoate + H+ + All-trans-Octaprenyl diphosphate → 2-Demethylmenaquinol 8 + CO2 + Diphosphate  (cytosol)
   Genes: WP_027174778.1 and WP_027176620.1

72. S-adenosylmethione:2-demthylmenaquinole methyltransferase (menaquinone 8), EC 2.1.1.163
   2-Demethylmenaquinol 8 + S-Adenosyl-L-methionine → S-Adenosyl-L-homocysteine + H+ + Menaquinol 8  (cytosol)
   Genes: WP_084630516.1 or WP_084630547.1

73. Dihydroneopterin aldolase reversible, EC 4.1.2.25
   Dihydroneopterin ⇌ 6-hydroxymethyl dihydropterin + Glycolaldehyde  (cytosol)
   Genes: WP_027175007.1

74. 6-hydroxymethyl-dihydropterin pyrophosphokinase, EC 2.7.6.3
   6-hydroxymethyl dihydropterin + ATP → 6-hydroxymethyl-dihydropterin pyrophosphate + AMP + H+  (cytosol)
   Genes: WP_084630375.1

75. 1-hydroxy-2-methyl-2-(E)-butenyl 4-diphosphate reductase (dmpp), EC 1.17.1.2
   H+ + 1-hydroxy-2-methyl-2-(E)-butenyl 4-diphosphate + Nicotinamide adenine dinucleotide - reduced → Dimethylallyl diphosphate + H2O + Nicotinamide adenine dinucleotide  (cytosol)
   Genes: WP_027176502.1 or WP_027176576.1

76. Dimethylallyltranstransferase, EC 2.5.1.1
   Dimethylallyl diphosphate + Isopentenyl diphosphate → Geranyl diphosphate + Diphosphate  (cytosol)
   Genes: WP_027175676.1 or WP_027176156.1

77. Geranyltranstransferase, EC 2.5.1.10
   Geranyl diphosphate + Isopentenyl diphosphate → Farnesyl diphosphate + Diphosphate  (cytosol)
   Genes: WP_027175676.1 or WP_027176156.1

78. Octaprenyl pyrophosphate synthase, EC 2.5.1.90
   Farnesyl diphosphate + 5 Isopentenyl diphosphate → All-trans-Octaprenyl diphosphate + 5 Diphosphate  (cytosol)
   Genes: WP_027175676.1

79. Undecaprenyl diphosphate synthase, EC 2.5.1, 2.5.1.31, 2.5.1.
   Farnesyl diphosphate + 8 Isopentenyl diphosphate → 8 Diphosphate + Undecaprenyl diphosphate  (cytosol)
   Genes: WP_027175969.1

80. Isopentenyl-diphosphate D-isomerase, EC 5.3.3.2
   Isopentenyl diphosphate ⇌ Dimethylallyl diphosphate  (cytosol)
   Genes: WP_051202396.1

81. Erythrose 4-phosphate dehydrogenase, EC 1.2.1.72
   D-Erythrose 4-phosphate + H2O + Nicotinamide adenine dinucleotide ⇌ 4-Phospho-D-erythronate + 2 H+ + Nicotinamide adenine dinucleotide - reduced  (cytosol)
   Genes: WP_027177177.1

82. Erythronate 4-phosphate (4per) dehydrogenase, EC 1.1.1.290
   4-Phospho-D-erythronate + Nicotinamide adenine dinucleotide ⇌ H+ + Nicotinamide adenine dinucleotide - reduced + 2-Oxo-3-hydroxy-4-phosphobutanoate  (cytosol)

83. FAD reductase, EC 1.5.1.45
   Flavin adenine dinucleotide oxidized + H+ + Nicotinamide adenine dinucleotide - reduced → Flavin adenine dinucleotide reduced + Nicotinamide adenine dinucleotide  (cytosol)
   Genes: WP_027176112.1

84. GDP diphosphokinase, EC 2.7.6.5
   ATP + GDP → AMP + H+ + Guanosine 3',5'-bis(diphosphate)  (cytosol)
   Genes: WP_027175860.1

85. Guanosine-3',5'-bis(diphosphate) 3'-diphosphatase, EC 3.1.7.2
   H2O + Guanosine 3',5'-bis(diphosphate) → GDP + Diphosphate  (cytosol)
   Genes: WP_027175894.1

86. Glutathione oxidoreductase, EC 1.8.1.7
   Oxidized glutathione + H+ + Nicotinamide adenine dinucleotide phosphate - reduced ⇌ 2 Reduced glutathione + Nicotinamide adenine dinucleotide phosphate  (cytosol)

87. GTP cyclohydrolase I, EC 3.5.4.16
   GTP + H2O → 2-Amino-4-hydroxy-6-(erythro-1,2,3-trihydroxypropyl)dihydropteridine triphosphate + Formate + H+  (cytosol)
   Genes: WP_027175943.1

88. GTP cyclohydrolase II (25drapp), EC 3.5.4.25
   GTP + 3 H2O → 2,5-Diamino-6-(ribosylamino)-4-(3H)-pyrimidinone 5'-phosphate + Formate + 2 H+ + Diphosphate  (cytosol)
   Genes: WP_027175629.1

89. Diaminohydroxyphosphoribosylaminopryrimidine deaminase (25drapp), EC 3.5.4.26
   2,5-Diamino-6-(ribosylamino)-4-(3H)-pyrimidinone 5'-phosphate + H+ + H2O → 5-Amino-6-(5'-phosphoribosylamino)uracil + Ammonium  (cytosol)
   Genes: WP_027175620.1

90. 5-amino-6-(5-phosphoribosylamino)uracil reductase, EC 1.1.1.193
   5-Amino-6-(5'-phosphoribosylamino)uracil + H+ + Nicotinamide adenine dinucleotide phosphate - reduced → 5-Amino-6-(5'-phosphoribitylamino)uracil + Nicotinamide adenine dinucleotide phosphate  (cytosol)
   Genes: WP_027175620.1

91. Pyrimidine phosphatase, EC 3.1.3.-
   5-Amino-6-(5'-phosphoribitylamino)uracil + H2O → 4-(1-D-Ribitylamino)-5-aminouracil + Phosphate  (cytosol)

92. GTP diphosphokinase, EC 2.7.6.5
   ATP + GTP → AMP + Guanosine 3'-diphosphate 5'-triphosphate + H+  (cytosol)
   Genes: WP_027175860.1

93. Guanosine 3'-diphosphate 5'-triphosphate 3'-diphosphatase, EC 3.1.7.2
   Guanosine 3'-diphosphate 5'-triphosphate + H2O → GTP + Diphosphate  (cytosol)
   Genes: WP_027175894.1

94. Hydroxymethylpyrimidine kinase (ATP), EC 2.7.1.49
   4-Amino-5-hydroxymethyl-2-methylpyrimidine + ATP → 4-Amino-2-methyl-5-phosphomethylpyrimidine + ADP + H+  (cytosol)
   Genes: WP_027174830.1

95. Isochorismate synthase, EC 5.4.4.2
   Chorismate ⇌ Isochorismate  (cytosol)

96. Isochorismatase, EC 3.3.2.1
   H2O + Isochorismate → 2,3-Dihydro-2,3-dihydroxybenzoate + Pyruvate  (cytosol)

97. 2,3-dihydro-2,3-dihydroxybenzoate dehydrogenase, EC 1.3.1.28
   2,3-Dihydro-2,3-dihydroxybenzoate + Nicotinamide adenine dinucleotide ⇌ 2,3-Dihydroxybenzoate + H+ + Nicotinamide adenine dinucleotide - reduced  (cytosol)
   Genes: WP_027176680.1

98. 2,3-dihydroxybenzoate adenylate synthase, EC 2.7.7.58
   2,3-Dihydroxybenzoate + ATP + H+ → (2,3-Dihydroxybenzoyl)adenylate + Diphosphate  (cytosol)

99. Enterochelin synthase
   3 (2,3-Dihydroxybenzoyl)adenylate + 3 L-seryl-AMP → 6 AMP + Enterochelin + 6 H+  (cytosol)

100. 1-hydroxy-2-methyl-2-(E)-butenyl 4-diphosphate reductase (ipdp), EC 1.17.1.2
   H+ + 1-hydroxy-2-methyl-2-(E)-butenyl 4-diphosphate + Nicotinamide adenine dinucleotide - reduced → H2O + Isopentenyl diphosphate + Nicotinamide adenine dinucleotide  (cytosol)
   Genes: WP_027176502.1 or WP_027176576.1

101. Lipoyl(octanoyl) transferase
   H+ + Octanoyl-ACP (n-C8:0ACP) → Acyl carrier protein + Octanoate (protein bound)  (cytosol)
   Genes: WP_027175278.1

102. 3-methyl-2-oxobutanoate hydroxymethyltransferase, EC 2.1.2.11
   3-Methyl-2-oxobutanoate + H2O + 5,10-Methylenetetrahydrofolate → 2-Dehydropantoate + 5,6,7,8-Tetrahydrofolate  (cytosol)
   Genes: WP_027176190.1

103. 2-dehydropantoate 2-reductase, EC 1.1.1.169
   2-Dehydropantoate + H+ + Nicotinamide adenine dinucleotide phosphate - reduced → Nicotinamide adenine dinucleotide phosphate + (R)-Pantoate  (cytosol)
   Genes: WP_027174890.1

104. NAD diphosphatase, EC 3.6.1.9
   H2O + Nicotinamide adenine dinucleotide → AMP + 2 H+ + NMN  (cytosol)
   Genes: WP_034608457.1

105. NAD kinase, EC 2.7.1.23
   ATP + Nicotinamide adenine dinucleotide → ADP + H+ + Nicotinamide adenine dinucleotide phosphate  (cytosol)
   Genes: WP_027175916.1

106. Nicotinamidase, EC 3.5.1.19
   H2O + Nicotinamide → Nicotinate + Ammonium  (cytosol)
   Genes: WP_027176296.1

107. (L-seryl)adenylate synthase
   ATP + H+ + L-Serine ⇌ Diphosphate + L-seryl-AMP  (cytosol)
   Genes: WP_084630580.1

Genes: WP_027174919.1, WP_034608540.1, WP_084630516.1, WP_084630547.1, WP_027176239.1, WP_027175620.1, WP_051202419.1, WP_027174930.1, WP_027175459.1, WP_027176414.1, WP_027175748.1, WP_027176401.1, WP_027174515.1, WP_027174600.1, WP_027175629.1, WP_027176202.1, WP_027176680.1, WP_027174737.1, WP_027174778.1, WP_027176620.1, WP_027174694.1, WP_027175007.1, WP_027174807.1, WP_027175676.1, WP_027176156.1, WP_027176502.1, WP_027176576.1, WP_027174890.1, WP_027175972.1, WP_051202636.1, WP_027177177.1, WP_027176112.1, WP_027176407.1, WP_051202601.1, WP_027175684.1, WP_027175860.1, WP_027175894.1, WP_027175027.1, WP_027175609.1, WP_027175943.1, WP_027175643.1, WP_027174830.1, WP_084630375.1, WP_027175421.1, WP_027175422.1, WP_051202396.1, WP_027175278.1, WP_027175277.1, WP_027176624.1, WP_027176190.1, WP_084630295.1, WP_034608543.1, WP_034608457.1, WP_027175916.1, WP_027176296.1, WP_027175212.1, WP_027175117.1, WP_027174918.1, WP_027174920.1, WP_027175300.1, WP_034609467.1, WP_027175986.1, WP_027177007.1, WP_027174873.1, WP_027175630.1, WP_027175621.1, WP_084630580.1, WP_027175025.1, WP_027176113.1, WP_027175969.1, WP_027175704.1

Subsystem: Cofactor and Prosthetic Group Biosynthesis